Organism: Actinidia chinensis
Source: MapMan bin assignment (PLAZA 5.0)

Factor (2):
Actinidia01706, Actinidia08168

Subgroup 2 (2):
Actinidia03266 Actinidia31779

Subgroup 3 (4):
Actinidia37548, Actinidia30129, Actinidia19493, Actinidia23696

Subgroup 4 (2):
Actinidia02440, Actinidia10220

Subgroup 5 (1):
Actinidia04315

MapMan bin: RNA processing > pre-mRNA splicing > U2-type-intron-specific major spliceosome > U1 small nuclear ribonucleoprotein particle (snRNP) > accessory protein activities
Identifier: 16.2.1.1.5
Parent bin: RNA processing > pre-mRNA splicing > U2-type-intron-specific major spliceosome > U1 small nuclear ribonucleoprotein particle (snRNP)
Child terms with annotated genes: RNA processing > pre-mRNA splicing > U2-type-intron-specific major spliceosome > U1 small nuclear ribonucleoprotein particle (snRNP) > accessory protein activities > pre-mRNA splicing factor (RBM25) (2); RNA processing > pre-mRNA splicing > U2-type-intron-specific major spliceosome > U1 small nuclear ribonucleoprotein particle (snRNP) > accessory protein activities > pre-mRNA-processing protein (LUC7) (2); RNA processing > pre-mRNA splicing > U2-type-intron-specific major spliceosome > U1 small nuclear ribonucleoprotein particle (snRNP) > accessory protein activities > pre-mRNA-processing protein (PRP39) (4); RNA processing > pre-mRNA splicing > U2-type-intron-specific major spliceosome > U1 small nuclear ribonucleoprotein particle (snRNP) > accessory protein activities > pre-mRNA-processing protein (PRP40A/B) (2); RNA processing > pre-mRNA splicing > U2-type-intron-specific major spliceosome > U1 small nuclear ribonucleoprotein particle (snRNP) > accessory protein activities > pre-mRNA-processing protein (PRP40C) (1)
